S-adenosyl-L-methionine cycle

Organism: Sesamum indicum
Source: Plant Reactome R-SIN-1119501; GO: L-methionine cycle (GO:0033353)

Inferred computationally, by protein orthology, from the curated rice pathway; names of forms and residue numbers follow that pathway's proteins.

Parent pathway: Amino acid metabolism

Steps in order:

Reaction 1: Adenosylhomocysteinase
Inputs: AdoHcy + H2O
Outputs: LHCYS + Ade-Rib
Takes place in: cytosol
Catalysed by: LOC105165983, adenosylhomocysteinase activity (EC 3.13.2.1)
Where:
  AdoHcy = S-adenosyl-L-homocysteine zwitterion
  LHCYS = L-homocysteine
  Ade-Rib = adenosine
Next: step 2

Reaction 2: 5-methyltetrahydropteroyltriglutamate--homocysteine S-methyltransferase
Inputs: LHCYS + 5-methyltetrahydropteroyltri-L-glutamate
Outputs: L-Met + tetrahydropteroyltri-L-glutamate
Takes place in: cytosol
Catalysed by: Homologues of 5-methyltetrahydropteroyltriglutamate--homocysteine methyltransferase (LOC_OS12G42876.1), 5-methyltetrahydropteroyltriglutamate-homocysteine S-methyltransferase activity (EC 2.1.1.14)
Where:
  5-methyltetrahydropteroyltri-L-glutamate = 5-methyltetrahydropteroyltri-L-glutamic acid
  L-Met = L-methionine zwitterion
  tetrahydropteroyltri-L-glutamate = tetrahydropteroyltri-L-glutamic acid
  Homologues of 5-methyltetrahydropteroyltriglutamate--homocysteine methyltransferase (LOC_OS12G42876.1) = any of LOC105173934, LOC105161674, SIN_1015156
Follows, from another pathway: cystathionine beta-lyase (in Methionine biosynthesis II)
Next: step 3

Reaction 3: Methionine adenosyltransferase
Inputs: L-Met + ATP + H2O
Outputs: AdoMet + Pi + PPi
Takes place in: cytosol
Catalysed by: MTO3, methionine adenosyltransferase activity (EC 2.5.1.6)
Where:
  AdoMet = S-adenosyl-L-methionine zwitterion
Leads on, in another pathway, to: 1-aminocyclopropane-1-carboxylate synthase (in Methionine salvage pathway)

Participating genes (5): LOC105161674, LOC105165983, LOC105173934, MTO3, SIN_1015156